DTTP biosynthesis in Marinomonas communis

Class: Pyrimidine metabolism. Proteins placed by automatic annotation (unreviewed entries).

Member: thymidylate synthase (EC 2.1.1.45). Genes: thyA (C8D85_3368, A0A4R6X703)
  dUMP + (6R)-5,10-methylene-5,6,7,8-tetrahydrofolate = 7,8-dihydrofolate + dTMP [RHEA:12104]
